Cell wall organisation > cutin and suberin > cuticular lipid formation > monoacylglyceryl ester monomer biosynthesis
Cenchrus purpureus, MapMan bin assignment (PLAZA 5.0)

Identifier: 21.9.1.5
Parent bin: Cell wall organisation > cutin and suberin > cuticular lipid formation
Child terms with annotated genes: Cell wall organisation > cutin and suberin > cuticular lipid formation > monoacylglyceryl ester monomer biosynthesis > cutin sn-glycerol-3-phosphate acyltransferase (1); Cell wall organisation > cutin and suberin > cuticular lipid formation > monoacylglyceryl ester monomer biosynthesis > suberin sn-glycerol-3-phosphate acyltransferase (1)

Cell wall organisation > cutin and suberin > cuticular lipid formation > monoacylglyceryl ester monomer biosynthesis > cutin sn-glycerol-3-phosphate acyltransferase (1):
GWHGAORA045490

Cell wall organisation > cutin and suberin > cuticular lipid formation > monoacylglyceryl ester monomer biosynthesis > suberin sn-glycerol-3-phosphate acyltransferase (1):
GWHGAORA038172
